L-serine biosynthesis in Acerihabitans arboris

Class: Amino-acid biosynthesis. Proteins placed by automatic annotation (unreviewed entries).

Sub-pathway: L-serine from 3-phospho-D-glycerate
Step 1 of 3: phosphoglycerate dehydrogenase (EC 1.1.1.95); 2-oxoglutarate reductase (EC 1.1.1.399). Genes: serA (GRH90_15635, A0A845SNJ9)
  (2R)-3-phosphoglycerate + NAD(+) = 3-phosphooxypyruvate + NADH + H(+) [RHEA:12641]
  (R)-2-hydroxyglutarate + NAD(+) = 2-oxoglutarate + NADH + H(+) [RHEA:49612]
Step 2 of 3: phosphoserine transaminase (EC 2.6.1.52). Genes: serC (GRH90_09165, A0A845SI03)
  O-phospho-L-serine + 2-oxoglutarate = 3-phosphooxypyruvate + L-glutamate [RHEA:14329]
  4-(phosphooxy)-L-threonine + 2-oxoglutarate = (R)-3-hydroxy-2-oxo-4-phosphooxybutanoate + L-glutamate [RHEA:16573]
Step 3 of 3: phosphoserine phosphatase (EC 3.1.3.3). Genes: GRH90_01060 (A0A845SEL3)
  O-phospho-D-serine + H2O = D-serine + phosphate [RHEA:24873]
  O-phospho-L-serine + H2O = L-serine + phosphate [RHEA:21208]
